# Apaf1
Organism: Mus musculus (translated from human by orthology)
Modification: phosphorylation
Evidence: text mining, prediction, high-throughput screens or automatic expansion of pathway diagrams; not curated as such by hand; the effect may be indirect
Protein name: Apoptotic protease-activating factor 1

Proteins and sites reported downstream:
1. Tp53: Ser18 [REACH; PMID 23028672]
2. Trp53: Ser18 [REACH; PMID 23028672]